Enterobactin biosynthesis in Maridesulfovibrio ferrireducens

Class: Siderophore biosynthesis. Proteins placed by automatic annotation (unreviewed entries).

Member. Genes: SAMN05660337_3221 (A0A1G9KUK9)
  apo-[peptidyl-carrier protein] + CoA = holo-[peptidyl-carrier protein] + adenosine 3',5'-bisphosphate + H(+) [RHEA:46228]
  apo-[aryl-carrier protein] + CoA = holo-[aryl-carrier protein] + adenosine 3',5'-bisphosphate + H(+) [RHEA:48404]
